Coenzyme metabolism > iron-sulfur cluster assembly machinery > cytosolic CIA system > transfer phase > assembly factor (NAR1)
Petunia axillaris, MapMan bin assignment (PLAZA 5.0)

Identifier: 7.11.3.2.4
Parent bin: Coenzyme metabolism > iron-sulfur cluster assembly machinery > cytosolic CIA system > transfer phase

Genes assigned to this bin (1):
- Peaxi162Scf00488g00925
